One subsystem of EMBL GEMs Thermomonospora chromogena DSM 43794, a genome-scale metabolic model of Thermomonospora chromogena DSM 43794: 5 reactions and 3 genes.
The model file names no subsystems; reactions are grouped by the subsystem or pathway that their identifiers have in BiGG, VMH, KEGG or MetaCyc, so a group may be only a fragment of its pathway.

1. Stearoyl CoA desaturase  n C180CoA   n C181CoA, EC 1.14.19.1
   H+ + Nicotinamide adenine dinucleotide phosphate - reduced + O2 + Stearoyl-CoA (n-C18:0CoA) => 2 H2O + Nicotinamide adenine dinucleotide phosphate + Octadecenoyl-CoA (n-C18:1CoA)  (cytosol)
   Genes: WP_093259513.1

2. Fatty acid oxidation (octadecanoate)
   ATP + 9 Coenzyme A + 8 Flavin adenine dinucleotide oxidized + 8 H2O + 8 Nicotinamide adenine dinucleotide + Octadecanoate (n-C18:0) => 9 Acetyl-CoA + AMP + 8 Flavin adenine dinucleotide reduced + 8 H+ + 8 Nicotinamide adenine dinucleotide - reduced + Diphosphate  (cytosol)

3. Fatty acid synthase  n C140, EC 2.3.1.85
   Dodecanoate (n-C12:0) + 3 H+ + Malonyl-CoA + 2 Nicotinamide adenine dinucleotide phosphate - reduced => CO2 + Coenzyme A + H2O + 2 Nicotinamide adenine dinucleotide phosphate + Tetradecanoate (n-C14:0)  (cytosol)
   Genes: WP_093262556.1

4. FAS200
   3 H+ + Malonyl-CoA + 2 Nicotinamide adenine dinucleotide phosphate - reduced + Octadecanoate (n-C18:0) => CO2 + Coenzyme A + H2O + 2 Nicotinamide adenine dinucleotide phosphate + Arachidic acid  (cytosol)

5. Malonyl-CoA Decarboxylase cytoplasmic, EC 4.1.1.9
   H+ + Malonyl-CoA => Acetyl-CoA + CO2  (cytosol)
   Genes: WP_093262001.1

Genes: WP_093259513.1, WP_093262556.1, WP_093262001.1

Subsystem: Fatty Acid Metabolism